# p53 signaling pathway - Egretta garzetta (little egret)
KEGG pathway egz04115
Organism: Egretta garzetta (little egret) (Eukaryotes > Animals > Birds > other Neoaves)
The steps and any description are KEGG's general ones. This genome's genes are matched to them by orthology.
Class: Cellular Processes > Cell growth and death

p53 activation is induced by a number of stress signals, including DNA damage, oxidative stress and activated oncogenes. The p53 protein is employed as a transcriptional activator of p53-regulated genes. This results in three major outputs; cell cycle arrest, cellular senescence or apoptosis. Other p53-regulated gene functions communicate with adjacent cells, repair the damaged DNA or set up positive and negative feedback loops that enhance or attenuate the functions of the p53 protein and integrate these stress responses with other signal transduction pathways.

## Interactions and regulation (reference wiring, genes placed by orthology)
- CDKN1A/104124226 [CDKN1A]/104124192 [CDKN1A] inhibits the complex of CDK6 + CCND1/CCND2/CCND3 and CCNE1/CCNE2.
- SFN inhibits the complex of CDK1 + CCNB1/CCNB2.
- ATM activates CHEK2 by phosphorylation.
- ATR activates CHEK1 by phosphorylation.
- GADD45G inhibits the complex of CDK1 + CCNB1/CCNB2.
- 104123536 [TNFRSF10A_B] acts indirectly on CASP8.
- CASP8 activates CASP3.
- SIVA1 inhibits BCL2L1.
- SIAH1 acts indirectly on 104132707 [CYC]/104126145 [CYC].
- 104132707 [CYC]/104126145 [CYC] activates CASP9.
- CASP9 activates CASP3.
- BID acts indirectly on 104132707 [CYC]/104126145 [CYC].
- APAF1 activates CASP9.
- MDM4 activates MDM2.
- IGFBP3 inhibits IGF1.

## Genes
- ATM (104130058): LOW QUALITY PROTEIN: serine-protein kinase ATM [K04728; EC 2.7.11.1]
- CHEK2 (104122580): serine/threonine-protein kinase Chk2 [K06641; EC 2.7.11.1]
- ATR (104127113): LOW QUALITY PROTEIN: serine/threonine-protein kinase ATR [K06640; EC 2.7.11.1]
- CHEK1 (104129228): serine/threonine-protein kinase Chk1 [K02216; EC 2.7.11.1]
- GORAB (104132103): RAB6-interacting golgin [K19748]
- MDM2 (104132910): E3 ubiquitin-protein ligase Mdm2 isoform X1 [K06643; EC 2.3.2.27]
- MDM4 (104125743): protein Mdm4 [K10127]
- CDKN1A (104131411): cyclin-dependent kinase inhibitor 1 [K06625]
- 104124226: cyclin-dependent kinase inhibitor 1-like [K06625]
- 104124192: cyclin-dependent kinase inhibitor 1-like [K06625]
- CCND1 (104124693): G1/S-specific cyclin-D1 [K04503]
- CCND2 (104124210): G1/S-specific cyclin-D2 isoform X1 [K10151]
- CCND3 (104125735): G1/S-specific cyclin-D3 [K10152]
- CDK6 (104128955): cyclin-dependent kinase 6 [K02091; EC 2.7.11.22]
- CCNE1 (104125564): G1/S-specific cyclin-E1 [K06626]
- CCNE2 (104125860): G1/S-specific cyclin-E2 [K06626]
- SFN (104134882): 14-3-3 protein sigma [K06644]
- CCNB1 (104124904): G2/mitotic-specific cyclin-B1 [K05868]
- CCNB2 (104130767): G2/mitotic-specific cyclin-B2 [K21770]
- CDK1 (104124647): cyclin-dependent kinase 1 isoform X1 [K02087; EC 2.7.11.22, 2.7.11.23]
- GADD45G (104126926): growth arrest and DNA damage-inducible protein GADD45 gamma [K04402]
- GTSE1 (104123784): G2 and S phase-expressed protein 1 [K10129]
- FAS (104129042): tumor necrosis factor receptor superfamily member 6 [K04390]
- PIDD1 (104127053): p53-induced death domain-containing protein 1 [K10130]
- 104123536: tumor necrosis factor receptor superfamily member 10B-like [K04722]
- CASP8 (104130511): caspase-8 [K04398; EC 3.4.22.61]
- BID (104134395): BH3-interacting domain death agonist [K04726]
- PMAIP1 (104133908): phorbol-12-myristate-13-acetate-induced protein 1 [K10131]
- SIVA1 (104125656): apoptosis regulatory protein Siva [K22744]
- BCL2L1 (104130016): bcl-2-like protein 1 isoform X1 [K04570]
- TP53I3 (104129571): quinone oxidoreductase PIG3 [K10133; EC 1.6.5.5]
- EI24 (104129229): etoposide-induced protein 2.4 homolog [K10134]
- SHISA5 (104124341): protein shisa-5 [K10135]
- 104131192: p53 apoptosis effector related to PMP-22-like [K10136]
- 104131193: p53 apoptosis effector related to PMP-22-like [K10136]
- ZMAT3 (104129990): zinc finger matrin-type protein 3 [K10137]
- SIAH1 (104125553): E3 ubiquitin-protein ligase SIAH1 [K04506; EC 2.3.2.27]
- 104132707: cytochrome c, somatic [K08738]
- 104126145: cytochrome c [K08738]
- APAF1 (104132316): apoptotic protease-activating factor 1 [K02084]
- CASP9 (104133155): caspase-9 [K04399; EC 3.4.22.62]
- CASP3 (104129473): caspase-3 [K02187; EC 3.4.22.56]
- AIFM2 (104124601): apoptosis-inducing factor 2 [K22745]
- IGFBP3 (104125967): insulin-like growth factor-binding protein 3 [K10138]
- IGF1 (104135582): insulin-like growth factor I [K05459]
- CD82 (104134054): CD82 antigen [K06509]
- THBS1 (104122092): thrombospondin-1 [K16857]
- SERPINB5 (104122813): serpin B5 [K10139]
- DDB2 (104134072): DNA damage-binding protein 2 isoform X1 [K10140]
- RRM2B (104125884): ribonucleoside-diphosphate reductase subunit M2 B [K10808; EC 1.17.4.1]
- RRM2 (104127145): ribonucleoside-diphosphate reductase subunit M2 [K10808; EC 1.17.4.1]
- SESN3 (104131717): sestrin-3 [K10141]
- 104124288: uncharacterized protein CXorf65 homolog [K10141]
- SESN1 (104131563): sestrin-1 [K10141]
- SESN2 (104132553): sestrin-2 [K20394]
- PTEN (104125131): phosphatidylinositol 3,4,5-trisphosphate 3-phosphatase and dual-specificity protein phosphatase PTEN [K01110; EC 3.1.3.16, 3.1.3.48, 3.1.3.67]
- TSC2 (104127720): LOW QUALITY PROTEIN: tuberin [K07207]
- STEAP3 (104128119): metalloreductase STEAP3 [K10142; EC 1.16.1.-]
- COP1 (104129725): E3 ubiquitin-protein ligase RFWD2 [K10143; EC 2.3.2.27]
- RCHY1 (104135718): RING finger and CHY zinc finger domain-containing protein 1 [K10144; EC 2.3.2.27]
- CCNG1 (104133644): cyclin-G1 [K10145]
- CCNG2 (104128687): cyclin-G2 [K10146]
- PPM1D (104121876): protein phosphatase 1D [K10147; EC 3.1.3.16]

## Related pathways
- Cell cycle; Apoptosis; Cellular senescence
